L-arginine biosynthesis in Xenorhabdus beddingii

Class: Amino-acid biosynthesis. Proteins placed by automatic annotation (unreviewed entries).

Sub-pathway: L-ornithine from N(2)-acetyl-L-ornithine (linear)
Step 1 of 1: acetylornithine deacetylase (EC 3.5.1.16). Genes: argE (Xbed_03102, A0A1Y2SIX7)
  N(2)-acetyl-L-ornithine + H2O = L-ornithine + acetate [RHEA:15941]

Sub-pathway: N(2)-acetyl-L-ornithine from L-glutamate
Step 1 of 4: amino-acid N-acetyltransferase (EC 2.3.1.1). Genes: argA (Xbed_01969, A0A1Y2SPA3)
  L-glutamate + acetyl-CoA = N-acetyl-L-glutamate + CoA + H(+) [RHEA:24292]
Step 2 of 4: acetylglutamate kinase (EC 2.7.2.8). Genes: argB (Xbed_03104, A0A1Y2SIJ7)
  N-acetyl-L-glutamate + ATP = N-acetyl-L-glutamyl 5-phosphate + ADP [RHEA:14629]
Step 3 of 4: N-acetyl-gamma-glutamyl-phosphate reductase (EC 1.2.1.38). Genes: argC (Xbed_03103, A0A1Y2SIQ8)
  N-acetyl-L-glutamate 5-semialdehyde + phosphate + NADP(+) = N-acetyl-L-glutamyl 5-phosphate + NADPH + H(+) [RHEA:21588]
Step 4 of 4: acetylornithine transaminase (EC 2.6.1.11); succinyldiaminopimelate transaminase (EC 2.6.1.17). Genes: argD (Xbed_01441, A0A1Y2SMZ9), argD (Xbed_02343, A0A1Y2SP44)
  N(2)-acetyl-L-ornithine + 2-oxoglutarate = N-acetyl-L-glutamate 5-semialdehyde + L-glutamate [RHEA:18049]
  N-succinyl-(2S,6S)-2,6-diaminopimelate + 2-oxoglutarate = (S)-2-succinylamino-6-oxoheptanedioate + L-glutamate [RHEA:11960]

Sub-pathway: carbamoyl phosphate from bicarbonate
Step 1 of 1: carbamoyl-phosphate synthase (glutamine-hydrolyzing) (EC 6.3.5.5). Genes: carA (Xbed_00688, A0A1Y2SU47)
  hydrogencarbonate + L-glutamine + 2 ATP + H2O = carbamoyl phosphate + L-glutamate + 2 ADP + phosphate + 2 H(+) [RHEA:18633]
  L-glutamine + H2O = L-glutamate + NH4(+) [RHEA:15889]
Step 1 of 1: carbamoyl-phosphate synthase (glutamine-hydrolyzing) (EC 6.3.5.5); carbamoyl-phosphate synthase (ammonia) (EC 6.3.4.16). Genes: carB (Xbed_00689, A0A1Y2ST14)
  hydrogencarbonate + L-glutamine + 2 ATP + H2O = carbamoyl phosphate + L-glutamate + 2 ADP + phosphate + 2 H(+) [RHEA:18633]
  hydrogencarbonate + NH4(+) + 2 ATP = carbamoyl phosphate + 2 ADP + phosphate + 2 H(+) [RHEA:18029]

Sub-pathway: L-arginine from L-ornithine and carbamoyl phosphate
Step 2 of 3: argininosuccinate synthase (EC 6.3.4.5). Genes: argG (Xbed_03105, A0A1Y2SM55)
  L-citrulline + L-aspartate + ATP = 2-(N(omega)-L-arginino)succinate + AMP + diphosphate + H(+) [RHEA:10932]
Step 3 of 3: argininosuccinate lyase (EC 4.3.2.1). Genes: argH (Xbed_03106, A0A1Y2SKW1)
  2-(N(omega)-L-arginino)succinate = fumarate + L-arginine [RHEA:24020]

Not placed at a step:
Other members. Genes: argR (Xbed_01098, A0A1Y2SRR9)
